Organism: Natribaculum luteum IBRC-M 10912, genome GCF_023008545.1 (Euryarchaeota); 2 of 12 orthologous groups of one pathway present.

- CpaA, Flp/Tad pilus assembly peptidase CpaA/TadV (COG4960): MU558_RS06810 (WP_246973246.1, 330 aa)
- TadC, Flp/Tad pilus assembly platform protein TadC (COG2064): MU558_RS18565 (WP_246970638.1, 688 aa)
Not found in this genome: CpaB (COG3745), CpaC (COG4964), CpaE (COG4963), CpaF (COG4962), Flp (COG3847), RcpB (COG6008), TadB (COG4965), TadD (COG5010), TadE (COG4961), TadF (COG6007)

Pathway or system: Flp/Tad pili.
